Teichoic acid biosynthesis - Nostoc punctiforme
KEGG pathway npu00552
Organism: Nostoc punctiforme (Prokaryotes > Bacteria > Cyanobacteriota > Nostoc)
Projected from a reference pathway through KEGG orthologs, so not all of it need apply to this organism.
Class: Metabolism > Glycan biosynthesis and metabolism

Reactions
* di-trans,poly-cis-Undecaprenyl diphosphate => di-trans,poly-cis-Undecaprenyl phosphate. di-trans,poly-cis-Undecaprenyl diphosphate + H2O <=> di-trans,poly-cis-Undecaprenyl phosphate + Orthophosphate (R05627, EC 3.6.1.27). Catalysed by undecaprenyl-diphosphatase: Npun_R4507, Npun_R2371.
* UDP-N-acetyl-D-glucosamine + di-trans,poly-cis-Undecaprenyl phosphate => N-Acetyl-alpha-D-glucosaminyl-diphospho-ditrans,octacis-undecaprenol. UDP-N-acetyl-D-glucosamine + di-trans,poly-cis-Undecaprenyl phosphate <=> N-Acetyl-alpha-D-glucosaminyl-diphospho-ditrans,octacis-undecaprenol + UMP (R12859, EC 2.7.8.33). Catalysed by UDP-GlcNAc:undecaprenyl-phosphate/decaprenyl-phosphate GlcNAc-1-phosphate transferase: Npun_R1229.
* N-Acetyl-alpha-D-glucosaminyl-diphospho-ditrans,octacis-undecaprenol + UDP-N-acetyl-D-mannosamine => N-Acetyl-beta-D-mannosaminyl-(1->4)-N-acetyl-alpha-D-glucosaminyl-diphospho-ditrans,octacis-undecaprenol. UDP-N-acetyl-D-mannosamine + N-Acetyl-alpha-D-glucosaminyl-diphospho-ditrans,octacis-undecaprenol <=> N-Acetyl-beta-D-mannosaminyl-(1->4)-N-acetyl-alpha-D-glucosaminyl-diphospho-ditrans,octacis-undecaprenol + UDP (R06129, EC 2.4.1.187). Catalysed by N-acetylglucosaminyldiphosphoundecaprenol N-acetyl-beta-D-mannosaminyltransferase: Npun_R5715, Npun_R1487, Npun_F5137.

Other genes on the map
* Npun_F5111: cell envelope-related transcriptional attenuator [K01005; EC 2.7.8.-]
* Npun_R1536: cell envelope-related transcriptional attenuator [K01005; EC 2.7.8.-]
